One subsystem of KBase model GCF_000317475.1, a genome-scale metabolic model of Phormidium nigroviride PCC 7112: 11 reactions and 17 genes.
The model file names no subsystems; reactions are grouped by the subsystem or pathway that their identifiers have in BiGG, VMH, KEGG or MetaCyc, so a group may be only a fragment of its pathway.

1. 5-Amino-2-oxopentanoate:2-oxoglutarate aminotransferase, EC 2.6.1.9
   2-Oxoglutarate + L-histidinol-phosphate <=> L-Glutamate + imidazole acetol-phosphate  (cytosol)
   Genes: OSC7112_RS12425 and OSC7112_RS03065

2. 1-(5-phospho-D-ribosyl)-ATP:diphosphate phospho-alpha-D-ribosyl-transferase, EC 2.4.2.17
   ATP + PRPP => PPi + H+ + Phosphoribosyl-ATP  (cytosol)
   Genes: OSC7112_RS03465 or OSC7112_RS05430

3. Phosphoribosyl-ATP pyrophosphohydrolase, EC 3.6.1.31
   H2O + Phosphoribosyl-ATP => PPi + 2 H+ + Phosphoribosyl-AMP  (cytosol)
   Genes: OSC7112_RS26280 and OSC7112_RS25915

4. 1-(5-phospho-D-ribosyl)-AMP 1,6-hydrolase, EC 3.5.4.19
   H2O + Phosphoribosyl-AMP <=> phosphoribosylformiminoaicar-phosphate  (cytosol)
   Genes: OSC7112_RS26280 and OSC7112_RS25915

5. N-(5'-Phospho-D-ribosylformimino)-5-amino-1- (5''-phospho-D-ribosyl)-4-imidazolecarboxamide ketol-isomerase, EC 5.3.1.16
   H+ + phosphoribosylformiminoaicar-phosphate <=> phosphoribulosylformimino-AICAR-phosphate  (cytosol)
   Genes: OSC7112_RS12935

6. Imidazole-glycerol-3-phosphate synthase, EC 2.4.2.-, 4.1.3.-, 4.3.2.10
   L-Glutamine + phosphoribulosylformimino-AICAR-phosphate => L-Glutamate + 2 H+ + D-erythro-imidazol-glycerol-phosphate + AICAR  (cytosol)
   Genes: OSC7112_RS22565 and OSC7112_RS23570

7. D-erythro-1-(Imidazol-4-yl)glycerol 3-phosphate hydro-lyase, EC 4.2.1.19
   D-erythro-imidazol-glycerol-phosphate => H2O + imidazole acetol-phosphate  (cytosol)
   Genes: OSC7112_RS27035

8. L-Histidinol-phosphate phosphohydrolase, EC 3.1.3.15
   H2O + L-histidinol-phosphate => Phosphate + L-Histidinol  (cytosol)
   Genes: OSC7112_RS13125

9. L-Histidinol:NAD+ oxidoreductase, EC 1.1.1.23
   NAD + L-Histidinol <=> NADH + H+ + L-Histidinal  (cytosol)
   Genes: OSC7112_RS28535

10. L-Histidinal:NAD+ oxidoreductase, EC 1.1.1.23
   H2O + NAD + L-Histidinal => NADH + 2 H+ + L-Histidine  (cytosol)
   Genes: OSC7112_RS28535

11. Imidazole acetaldehyde:NAD+ oxidoreductase, EC 1.2.1.3
   H2O + NAD + Imidazole acetaldehyde => NADH + 2 H+ + 4-Imidazoleacetate  (cytosol)
   Genes: OSC7112_RS03580 and OSC7112_RS27145 and OSC7112_RS05525 and OSC7112_RS23000 and OSC7112_RS13910

Genes: OSC7112_RS12425, OSC7112_RS03065, OSC7112_RS03465, OSC7112_RS05430, OSC7112_RS13125, OSC7112_RS28535, OSC7112_RS26280, OSC7112_RS25915, OSC7112_RS12935, OSC7112_RS22565, OSC7112_RS23570, OSC7112_RS03580, OSC7112_RS27145, OSC7112_RS05525, OSC7112_RS23000, OSC7112_RS13910, OSC7112_RS27035

Subsystem: Histidine metabolism